A KEGG organism pathway
Organism: Rhizobium etli bv. mimosae Mim1 (Prokaryotes > Bacteria > Alphaproteobacteria > Rhizobium)
Projected from a reference pathway through KEGG orthologs, so not all of it need apply to this organism.

Interactions and regulation (reference wiring, genes placed by orthology):
* REMIM1_CH03873 [MMAB] activates Cob(II)alamin by binding.
* Cobamide coenzyme activates bhbA.

Genes:
* REMIM1_CH03873: ATP:cob(I)alamin Co-beta-adenosyltransferase protein [K00798; EC 2.5.1.17]
* bhbA (REMIM1_PA00165): methylmalonyl-CoA mutase [K01847; EC 5.4.99.2]
* metH (REMIM1_CH02952): methionine synthase [K00548; EC 2.1.1.13]

Name of this pathway: Cobalamin transport and metabolism - Rhizobium etli bv. mimosae Mim1
KEGG pathway rel04980
Class: Organismal Systems > Digestive system
